AGORA2 Blautia producta ERR171261: Thiamine metabolism
Organism: Blautia producta ERR171261
8 reactions and 11 genes.

- 5-amino-1-(5-phospho-D-ribosyl)imidazole + Water => 4-Amino-5-hydroxymethyl-2-methylpyrimidine + glycolaldehyde + 0.5 O2 + hydrogenphosphate in the cytosol. 4-amino-5-hydroxymethyl-2-methylpyrimidine synthetase, encoded by ERR171261.contigs.RAST.CDS.514.
- 4-Amino-5-hydroxymethyl-2-methylpyrimidine + ATP => 4-Amino-2-methyl-5-phosphomethylpyrimidine + ADP + proton in the cytosol. hydroxymethylpyrimidine kinase (ATP) (EC 2.7.1.49), encoded by ERR171261.contigs.RAST.CDS.2537.
- 4-Amino-2-methyl-5-phosphomethylpyrimidine + ATP => 2-Methyl-4-amino-5-hydroxymethylpyrimidine diphosphate + ADP in the cytosol. phosphomethylpyrimidine kinase (EC 2.7.4.7), encoded by ERR171261.contigs.RAST.CDS.2537.
- 2-Methyl-4-amino-5-hydroxymethylpyrimidine diphosphate + 4-Methyl-5-(2-phosphoethyl)-thiazole + proton => Diphosphate + Thiamin monophosphate in the cytosol. thiamine-phosphate diphosphorylase (EC 2.5.1.3), encoded by ERR171261.contigs.RAST.CDS.2539.
- 5-amino-1-(5-phospho-D-ribosyl)imidazole + Water + Nicotinamide adenine dinucleotide => 4-Amino-2-methyl-5-phosphomethylpyrimidine + 2 Formate + 3 proton + Nicotinamide adenine dinucleotide - reduced in the cytosol. 4-amino-2-methyl-5-phosphomethylpyrimidine synthetase, no gene assigned.
- 4-Methyl-5-(2-hydroxyethyl)-thiazole + ATP => 4-Methyl-5-(2-phosphoethyl)-thiazole + ADP + proton in the cytosol. hydroxyethylthiazole kinase (EC 2.7.1.50), encoded by ERR171261.contigs.RAST.CDS.2540.
- ATP + L-cysteine + 1-deoxy-D-xylulose 5-phosphate + L-tyrosine => 4-Hydroxy-benzyl alcohol + 4-Methyl-5-(2-phosphoethyl)-thiazole + L-alanine + AMP + Carbon dioxide + Water + proton + Diphosphate in the cytosol. thiazole phosphate synthesis, encoded by (ERR171261.contigs.RAST.CDS.2718 or ERR171261.contigs.RAST.CDS.813 or ERR171261.contigs.RAST.CDS.2237 or ERR171261.contigs.RAST.CDS.4968) and unknown genes and ERR171261.contigs.RAST.CDS.512 and ERR171261.contigs.RAST.CDS.511.
- ATP + Thiamin => AMP + proton + Thiamine diphosphate in the cytosol. Thiamin Pyrophosphokinase (Ec 2.7.6.2), encoded by ERR171261.contigs.RAST.CDS.5218.

Genes: ERR171261.contigs.RAST.CDS.514, ERR171261.contigs.RAST.CDS.2540, ERR171261.contigs.RAST.CDS.2537, ERR171261.contigs.RAST.CDS.2718, ERR171261.contigs.RAST.CDS.813, ERR171261.contigs.RAST.CDS.2237, ERR171261.contigs.RAST.CDS.4968, ERR171261.contigs.RAST.CDS.512, ERR171261.contigs.RAST.CDS.511, ERR171261.contigs.RAST.CDS.5218, ERR171261.contigs.RAST.CDS.2539